Organism: Parambassis ranga. Proteins placed by automatic annotation (unreviewed entries).

Sub-pathway: (S)-3-hydroxy-3-methylglutaryl-CoA from 3-isovaleryl-CoA
Step 1 of 3: isovaleryl-CoA dehydrogenase (EC 1.3.8.4); short-chain acyl-CoA dehydrogenase (EC 1.3.8.1). Genes: ivd (A0A6P7HNI0)
  3-methylbutanoyl-CoA + oxidized [electron-transfer flavoprotein] + H(+) = 3-methylbut-2-enoyl-CoA + reduced [electron-transfer flavoprotein] [RHEA:12276]
  hexanoyl-CoA + oxidized [electron-transfer flavoprotein] + H(+) = (2E)-hexenoyl-CoA + reduced [electron-transfer flavoprotein] [RHEA:43464]
  butanoyl-CoA + oxidized [electron-transfer flavoprotein] + H(+) = (2E)-butenoyl-CoA + reduced [electron-transfer flavoprotein] [RHEA:24004]
  pentanoyl-CoA + oxidized [electron-transfer flavoprotein] + H(+) = (2E)-pentenoyl-CoA + reduced [electron-transfer flavoprotein] [RHEA:43456]
Step 2 of 3: methylcrotonoyl-CoA carboxylase (EC 6.4.1.4). Genes: LOC114434475 (A0A6P7HV14), mccc2 (A0A6P7J2V3)
  3-methylbut-2-enoyl-CoA + hydrogencarbonate + ATP = 3-methyl-(2E)-glutaconyl-CoA + ADP + phosphate + H(+) [RHEA:13589]

Pathway: L-leucine degradation (amino-acid degradation) in Parambassis ranga.
